MapMan bin: Nutrient uptake > phosphorus assimilation > phosphate homeostasis > E3 ubiquitin ligase (NLA)
Species: Erigeron canadensis
Database: MapMan bin assignment (PLAZA 5.0)
Identifier: 25.3.3.2
Parent bin: Nutrient uptake > phosphorus assimilation > phosphate homeostasis

Genes assigned to this bin (2):
- ECA236G1658
- ECA247G0792
